# RNA biosynthesis > organelle machinery > RNA polymerase activities > plastid-encoded RNA polymerase (PEP) complex > essential co-factor components > component PAP5/TAC12

Organism: Manihot esculenta
Source: MapMan bin assignment (MapMan store resource 540)

Genes assigned to this bin (1):
- LOC110601892 (protein PLASTID TRANSCRIPTIONALLY ACTIVE 12, chloroplastic)

Identifier: 15.6.1.2.2.5
Parent bin: RNA biosynthesis > organelle machinery > RNA polymerase activities > plastid-encoded RNA polymerase (PEP) complex > essential co-factor components
